A KEGG organism pathway
Organism: Thiothrix subterranea (Prokaryotes > Bacteria > other Gammaproteobacteria > Thiothrix)
Derived from the reference map by orthology, which does not show that the pathway is active here.

[Reactions]
1-Hydroxymethylnaphthalene => 1-Naphthaldehyde. 1-Hydroxymethylnaphthalene + NAD+ <=> 1-Naphthaldehyde + NADH + H+ (R06917, EC 1.1.1.1). Catalysed by S-(hydroxymethyl)glutathione dehydrogenase / alcohol dehydrogenase: HMY34_17655.
(2-Naphthyl)methanol => 2-Naphthaldehyde. (2-Naphthyl)methanol + NAD+ <=> 2-Naphthaldehyde + NADH + H+ (R06927, EC 1.1.1.1). Catalysed by S-(hydroxymethyl)glutathione dehydrogenase / alcohol dehydrogenase: HMY34_17655.

Name of this pathway: Naphthalene degradation - Thiothrix subterranea
KEGG pathway tsb00626
Class: Metabolism > Xenobiotics biodegradation and metabolism
